Organism: Sphaerisporangium rubeum. Proteins placed by automatic annotation (unreviewed entries).

Sub-pathway: D-glyceraldehyde 3-phosphate and glycerone phosphate from D-glucose
Step 2 of 4: glucose-6-phosphate isomerase (EC 5.3.1.9). Genes: pgi (BJ992_002931, A0A7X0IEE0)
  alpha-D-glucose 6-phosphate = beta-D-fructose 6-phosphate [RHEA:11816]
Step 4 of 4: fructose-bisphosphate aldolase (EC 4.1.2.13). Genes: BJ992_000568 (A0A7X0M4H2)
  beta-D-fructose 1,6-bisphosphate = D-glyceraldehyde 3-phosphate + dihydroxyacetone phosphate [RHEA:14729]

Sub-pathway: D-glyceraldehyde 3-phosphate from glycerone phosphate
Step 1 of 1: triose-phosphate isomerase (EC 5.3.1.1). Genes: tpiA (BJ992_002921, A0A7X0IDY9)
  D-glyceraldehyde 3-phosphate = dihydroxyacetone phosphate [RHEA:18585]

Sub-pathway: pyruvate from D-glyceraldehyde 3-phosphate
Step 2 of 5: phosphoglycerate kinase (EC 2.7.2.3). Genes: pgk (BJ992_002920, A0A7X0IDZ1)
  (2R)-3-phosphoglycerate + ATP = (2R)-3-phospho-glyceroyl phosphate + ADP [RHEA:14801]
Step 3 of 5: phosphoglycerate mutase (2,3-diphosphoglycerate-dependent) (EC 5.4.2.11); phosphoglycerate mutase (2,3-diphosphoglycerate-independent) (EC 5.4.2.12). Genes: gpmA (BJ992_001152, A0A7X0IAP6)
  (2R)-2-phosphoglycerate = (2R)-3-phosphoglycerate [RHEA:15901]
Step 4 of 5: phosphopyruvate hydratase (EC 4.2.1.11). Genes: eno (BJ992_005794, A0A7X0IK12)
  (2R)-2-phosphoglycerate = phosphoenolpyruvate + H2O [RHEA:10164]
Step 5 of 5: pyruvate kinase (EC 2.7.1.40). Genes: BJ992_003896 (A0A7X0IFU2)
  pyruvate + ATP = phosphoenolpyruvate + ADP + H(+) [RHEA:18157]

Not placed at a step:
Other members. Genes: BJ992_004045 (A0A7X0IG48)

Pathway: glycolysis (carbohydrate degradation) in Sphaerisporangium rubeum.
